16S rRNA modification in Persicimonas caeni YN101

Genome GCF_007993775.1 (Myxococcota); 10 of 16 orthologous groups present.

- RsmA, 16S rRNA A1518 and A1519 N6-dimethyltransferase RsmA/KsgA/DIM1 (COG0030; EC 2.1.1.182): FRD00_RS00310 (WP_168210293.1, 287 aa)
- RsmB, 16S rRNA C967 or C1407 C5-methylase, RsmB/RsmF family (COG0144; EC 2.1.1.176): FRD00_RS02760 (WP_141196196.1, 313 aa), FRD00_RS24240 (WP_168210913.1, 455 aa)
- RsmD, 16S rRNA G966 N2-methylase RsmD (COG0742; EC 2.1.1.171): FRD00_RS09815 (WP_141197507.1, 181 aa)
- RsmE, 16S rRNA U1498 N3-methylase RsmE (COG1385; EC 2.1.1.193): FRD00_RS27075 (WP_141200717.1, 255 aa)
- RsmG, 16S rRNA G527 N7-methylase RsmG (COG0357; EC 2.1.1.170): FRD00_RS11020 (WP_141197737.1, 214 aa)
- RmsH, 16S rRNA C1402 N4-methylase RsmH (COG0275; EC 2.1.1.199): FRD00_RS29745 (WP_222615344.1, 325 aa)
- RsmI, 16S rRNA C1402 (ribose-2'-O) methylase RsmI (COG0313; EC 2.1.1.198): FRD00_RS04195 (WP_141196464.1, 282 aa)
- RimM, 16S rRNA maturation factor RimM (COG0806): FRD00_RS04275 (WP_141196480.1, 181 aa)
- RsuA, 16S rRNA U516 or 23S rRNA U2605 pseudouridylate synthase RsuA (COG1187; EC 5.4.99.19): FRD00_RS03935 (WP_141196420.1, 282 aa), FRD00_RS17495 (WP_168210729.1, 299 aa)
- YbeY, 16S rRNA maturation RNase YbeY (COG0319): FRD00_RS29055 (WP_168211017.1, 146 aa)
Not found in this genome: RsmC (COG2813), IMP4 (COG2136), Nop10 (COG2260), Tsr3 (COG2042), GAR1 (COG3277), RlmE (COG0293)
